Organism: Brachypodium stacei
Source: PlantRegMap
Method: promoter motif matches that lie in conserved elements or pass the FunTFBS conservation filter

Targets with a functional binding site (FunTFBS) (22):
Brast03G201200, Brast08G210600, Brast06G210600, Brast10G155000, Brast06G184500, Brast04G143000, Brast02G200100, Brast02G317500, Brast01G295500, Brast09G173500, Brast05G175600, Brast02G092200, Brast08G061300, Brast02G217400, Brast01G258600, Brast04G106400, Brast08G021700, Brast04G254000, Brast01G274100, Brast04G211500, Brast03G141000, Brast08G149900

Targets with a motif in a conserved element (92):
Brast05G000100, Brast05G218100, Brast05G169600, Brast10G075400, Brast10G159600, Brast03G017200, Brast01G224300, Brast04G127800, Brast08G241400, Brast01G056300, Brast07G047400, Brast07G129500, Brast08G055900, Brast02G025500, Brast07G218000, Brast03G075000, Brast04G241600, Brast01G311300, Brast01G320000, Brast03G204300, Brast09G141500, Brast04G322100, Brast03G137800, Brast02G260300, Brast03G290000,
Brast05G068100, Brast03G261400, Brast04G158400, Brast07G188500, Brast01G069300, Brast01G210700, Brast09G261000, Brast05G167000, Brast01G335500, Brast09G259300, Brast03G278400, Brast04G114300, Brast09G106700, Brast03G127800, Brast03G281700, Brast08G135600, Brast06G152100, Brast03G149900, Brast09G083100, Brast04G322000, Brast01G084900, Brast05G179600, Brast03G261600, Brast05G201900, Brast01G057000,
Brast05G104200, Brast06G227400, Brast04G334400, Brast01G171600, Brast02G078100, Brast01G365200, Brast04G108700, Brast06G167300, Brast06G028600, Brast01G051600, Brast08G227000, Brast04G067700, Brast01G061200, Brast03G182900, Brast06G152200, Brast08G036500, Brast09G199900, Brast04G312000, Brast02G071300, Brast02G373300, Brast03G119800, Brast05G142000, Brast02G154100, Brast04G119400, Brast02G388500,
Brast02G120400, Brast01G165600, Brast07G168500, Brast04G314100, Brast07G026400, Brast01G311400, Brast01G121400, Brast04G217000, Brast09G102100, Brast04G171200, Brast04G236600, Brast09G068900, Brast08G224900, Brast10G035900, Brast09G198800, Brast05G205700, Brast09G170800

Regulon: Brast01G348100 targets
